MapMan bin: Photosynthesis > carbon dioxide-bicarbonate interconversion
Species: Triticum turgidum
Database: MapMan bin assignment (PLAZA 5.0)
Identifier: 1.5
Parent bin: Photosynthesis
Child terms with annotated genes: Photosynthesis > carbon dioxide-bicarbonate interconversion > alpha-type carbonic anhydrase (19); Photosynthesis > carbon dioxide-bicarbonate interconversion > beta-type carbonic anhydrase (11)

Photosynthesis > carbon dioxide-bicarbonate interconversion > alpha-type carbonic anhydrase (19):
TRITD1Av1G230470 TRITD1Bv1G228770 TRITD2Bv1G147940 TRITD4Av1G151910 TRITD4Av1G234120 TRITD4Av1G234200 TRITD4Bv1G048530 TRITD5Av1G147850 TRITD5Bv1G137550 TRITD7Av1G026250 TRITD7Av1G026260 TRITD7Av1G026450 TRITD7Av1G026490 TRITD7Av1G205700 TRITD7Av1G260760 TRITD7Av1G272120 TRITD7Av1G272170 TRITD7Bv1G159930 TRITD7Bv1G210410

Photosynthesis > carbon dioxide-bicarbonate interconversion > beta-type carbonic anhydrase (11):
TRITD7Bv1G191070 TRITD3Bv1G135020 TRITD3Av1G152710 TRITD7Bv1G191110 TRITD3Bv1G135080 TRITD7Av1G242290 TRITD7Av1G242350 TRITD5Av1G150860 TRITD5Bv1G140310 TRITD3Av1G152570 TRITD7Av1G242340
